EMBL GEMs Streptomyces auratus AGR0001: Glycine and Serine Metabolism
Organism: Streptomyces auratus AGR0001
10 reactions and 17 genes.
The model file names no subsystems; reactions are grouped by the subsystem or pathway that their identifiers have in BiGG, VMH, KEGG or MetaCyc, so a group may be only a fragment of its pathway.

1. D-serine dehydrogenase (DSERDHr)
   NADP+ + D-Serine ⇌ 2-Aminomalonate semialdehyde + H+ + NADPH  (cytosol)
   Genes: WP_006604763.1

2. L-serine dehydrogenase (LSERDHr), EC 1.1.1.276
   NADP+ + L-Serine ⇌ 2-Aminomalonate semialdehyde + H+ + NADPH  (cytosol)
   Genes: WP_006604763.1 or WP_006607304.1

3. Glycerate kinase (GLYCK2), EC 2.7.1.31
   ATP + (R)-Glycerate → D-Glycerate 2-phosphate + ADP + H+  (cytosol)
   Genes: WP_006602157.1

4. Phosphoglycerate dehydrogenase (PGCD), EC 1.1.1.95
   3-Phospho-D-glycerate + NAD+ → 3-Phosphohydroxypyruvate + H+ + NADH  (cytosol)
   Genes: WP_006601815.1 or WP_006602923.1 or WP_006604988.1

5. Phosphoserine transaminase (PSERT), EC 2.6.1.52
   3-Phosphohydroxypyruvate + L-Glutamate → 2-Oxoglutarate + O-Phospho-L-serine  (cytosol)
   Genes: WP_006603807.1

6. Phosphoserine phosphatase (L-serine) (PSP_L), EC 3.1.3.3
   H2O + O-Phospho-L-serine → Phosphate + L-Serine  (cytosol)
   Genes: WP_006604746.1 or WP_006606415.1

7. Glycine hydroxymethyltransferase, reversible (GHMT2r), EC 2.1.2.1
   L-Serine + 5,6,7,8-Tetrahydrofolate ⇌ Glycine + H2O + 5,10-Methylenetetrahydrofolate  (cytosol)
   Genes: WP_006602988.1 or WP_006603097.1 or WP_086013490.1

8. Glycine C-acetyltransferase (GLYAT), EC 2.3.1.37
   Acetyl-CoA + Glycine ⇌ L-2-Amino-3-oxobutanoate + CoA  (cytosol)
   Genes: WP_006606559.1

9. L-serine deaminase (SERD_L), EC 4.3.1.19
   L-Serine → Ammonium + Pyruvate  (cytosol)
   Genes: WP_006602989.1 or WP_006603483.1

10. L-threonine dehydrogenase (THRD), EC 1.1.1.103
   NAD+ + L-Threonine → L-2-Amino-3-oxobutanoate + H+ + NADH  (cytosol)
   Genes: WP_006603455.1 or WP_006606558.1

Genes: WP_006604763.1, WP_006602988.1, WP_006603097.1, WP_086013490.1, WP_006606559.1, WP_006602157.1, WP_006607304.1, WP_006601815.1, WP_006602923.1, WP_006604988.1, WP_006603807.1, WP_006604746.1, WP_006606415.1, WP_006602989.1, WP_006603483.1, WP_006603455.1, WP_006606558.1